Organism: Marinospirillum celere. Proteins placed by automatic annotation (unreviewed entries).

Sub-pathway: pyridoxal 5'-phosphate from pyridoxine 5'-phosphate
Step 1 of 1: pyridoxal 5'-phosphate synthase (EC 1.4.3.5). Genes: pdxH (SAMN05660443_0776, A0A1I1EQH6)
  pyridoxine 5'-phosphate + O2 = pyridoxal 5'-phosphate + H2O2 [RHEA:15149]
  pyridoxamine 5'-phosphate + O2 + H2O = pyridoxal 5'-phosphate + H2O2 + NH4(+) [RHEA:15817]

Pathway: pyridoxal 5'-phosphate salvage (cofactor metabolism) in Marinospirillum celere.
